Organism: Streptomyces turgidiscabies Car8. Proteins placed by automatic annotation (unreviewed entries).

Sub-pathway: CDP-diacylglycerol from sn-glycerol 3-phosphate
Step 3 of 3: phosphatidate cytidylyltransferase (EC 2.7.7.41). Genes: cdsA (STRTUCAR8_07867, L7FK94)
  a 1,2-diacyl-sn-glycero-3-phosphate + CTP + H(+) = a CDP-1,2-diacyl-sn-glycerol + diphosphate [RHEA:16229]

Pathway: CDP-diacylglycerol biosynthesis (phospholipid metabolism) in Streptomyces turgidiscabies Car8.
